Erythritol degradation in Candidatus Phycosocius bacilliformis

Class: Carbohydrate metabolism. Proteins placed by automatic annotation (unreviewed entries).

Member: L-erythrulose-1-phosphate isomerase (EC 5.3.1.33). Genes: tpiA (PbB2_00931, A0A2P2E869)
  L-erythrulose 1-phosphate = D-erythrulose 4-phosphate [RHEA:49588]
